Glycine biosynthesis in Atribacter laminatus

Class: Amino-acid biosynthesis. Proteins placed by automatic annotation (unreviewed entries).

Sub-pathway: glycine from L-serine
Step 1 of 1: glycine hydroxymethyltransferase (EC 2.1.2.1). Genes: glyA (RT761_02161, A0A7T1AN18)
  (6R)-5,10-methylene-5,6,7,8-tetrahydrofolate + glycine + H2O = (6S)-5,6,7,8-tetrahydrofolate + L-serine [RHEA:15481]
